Organism: Tardibacter chloracetimidivorans JJ-A5, genome GCF_001890385.1 (Alphaproteobacteria); 8 of 12 orthologous groups of one pathway present.

- ModA, ABC-type molybdate transport system, periplasmic component (COG0725): BSL82_RS03290 (WP_072596016.1, 238 aa)
- ModB, ABC-type molybdate transport system, permease component (COG4149): BSL82_RS03295 (WP_158011027.1, 232 aa)
- ModC, ABC-type molybdate transport system, ATPase component (COG4148): BSL82_RS03300 (WP_072598576.1, 212 aa)
- MoaC, Molybdenum cofactor biosynthesis enzyme MoaC (COG0315; EC 4.6.1.17): BSL82_RS01650 (WP_072595739.1, 155 aa)
- MobA, Molybdopterin-guanine dinucleotide biosynthesis protein A (COG0746; EC 2.7.7.77): BSL82_RS05465 (WP_226998637.1, 185 aa)
- ThiF, Molybdopterin biosynthesis adenylyltransferase (COG0476; EC 2.7.7.80): BSL82_RS13565 (WP_066518906.1, 267 aa), BSL82_RS15265 (WP_072598141.1, 252 aa)
- MoeA, Molybdopterin Mo-transferase (COG0303; EC 2.10.1.1): BSL82_RS01655 (WP_072595740.1, 394 aa)
- MoaB, Molybdopterin adenylyltransferase MoaB/MogA (COG0521; EC 2.7.7.75): BSL82_RS06460 (WP_072596546.1, 179 aa)
Not found in this genome: MoaA (COG2896), MoaE (COG0314), MoaD (COG1977), MobB (COG1763)

Pathway or system: Molybdopterin biosynthesis.
